Organism: Podarcis muralis. Proteins placed by automatic annotation (unreviewed entries).

Member: protein xylosyltransferase (EC 2.4.2.26). Genes: XYLT2 (A0A670J9Y7), XYLT1 (A0A670JWX5)
  L-seryl-[protein] + UDP-alpha-D-xylose = 3-O-(beta-D-xylosyl)-L-seryl-[protein] + UDP + H(+) [RHEA:50192]

Pathway: chondroitin sulfate biosynthesis (glycan metabolism) in Podarcis muralis.
